A KEGG organism pathway
Organism: Ekhidna algicida (Prokaryotes > Bacteria > Bacteroidota > Ekhidna)
Genes are placed on KEGG's reference pathway by orthology. The organism may not use every step.
Only part of this genome's gene assignments is listed here.

[Reactions]
  Enzyme N6-(dihydrolipoyl)lysine => Enzyme N6-(lipoyl)lysine. Enzyme N6-(dihydrolipoyl)lysine + NAD+ <=> Enzyme N6-(lipoyl)lysine + NADH + H+ (R07618, EC 1.8.1.4). Catalysed by dihydrolipoyl dehydrogenase: lpdA (ACL8WY_06910), lpdA (ACL8WY_07360).

This pathway is Valine, leucine and isoleucine degradation - Ekhidna algicida.
KEGG pathway ealg00280
Class: Metabolism > Amino acid metabolism
